Pathway: Ascorbate and aldarate metabolism - Rhinopithecus bieti (black snub-nosed monkey)
KEGG pathway rbb00053
Organism: Rhinopithecus bieti (black snub-nosed monkey) (Eukaryotes > Animals > Mammals > Primates)
Genes are placed on KEGG's reference pathway by orthology. The organism may not use every step.
Class: Metabolism > Carbohydrate metabolism

Ascorbate biosynthesis, animals, glucose-1P => ascorbate (module M00129, partly present):
1. D-Glucose 1-phosphate => UDP-glucose. UTP + D-Glucose 1-phosphate <=> Diphosphate + UDP-glucose (R00289, EC 2.7.7.9). Catalysed by UTP--glucose-1-phosphate uridylyltransferase: UGP2 (108517137), 108537055.
2. UDP-glucose => UDP-glucuronate. UDP-glucose + H2O + 2 NAD+ <=> UDP-glucuronate + 2 NADH + 2 H+ (R00286, EC 1.1.1.22). Catalysed by UDPglucose 6-dehydrogenase: UGDH (108536752).
3. UDP-glucuronate <=> beta-D-Glucuronoside. UDP-glucuronate + ROH <=> UDP + beta-D-Glucuronoside (R01383, EC 2.4.1.17). Catalysed by glucuronosyltransferase: 108514800, 108514801, 108520094, 108520127, 108536925, 108536928, 108536929, UGT2A3 (108536930), 108540961, 108540985, 108540987.
4. beta-D-Glucuronoside => D-Glucuronate. H2O + beta-D-Glucuronoside <=> D-Glucuronate + Alcohol (R01478, EC 3.2.1.31). Catalysed by beta-glucuronidase: GUSB (108527997); klotho: KL (108522725).
5. D-Glucuronate <=> L-Gulonate. L-Gulonate + NADP+ <=> D-Glucuronate + NADPH + H+ (R01481, EC 1.1.1.2). Catalysed by alcohol dehydrogenase (NADP+): 108520216, AKR1A1 (108535599).
6. L-Gulonate <=> L-Gulono-1,4-lactone. L-Gulono-1,4-lactone + H2O <=> L-Gulonate (R02933, EC 3.1.1.17). Catalysed by gluconolactonase: RGN (108522718).
7. L-Gulono-1,4-lactone => Ascorbate. Reaction R03184 then R00647 or R10053. No gene is listed for this step.

Further reactions:
myo-Inositol => D-Glucuronate. myo-Inositol + Oxygen <=> D-Glucuronate + H2O (R01184, EC 1.13.99.1). Catalysed by inositol oxygenase: MIOX (108539419).
L-Galactose => L-Galactono-1,4-lactone. L-Galactose + NAD+ <=> L-Galactono-1,4-lactone + NADH + H+ (R07675, EC 1.1.1.122). Catalysed by D-threo-aldose 1-dehydrogenase: HSD17B14 (108523617).
UDP-glucuronate => D-Glucuronate. UDP-glucuronate + H2O <=> UDP + D-Glucuronate (R08615, EC 2.4.1.17). Catalysed by glucuronosyltransferase: 108514800, 108514801, 108520094, 108520127, 108536925, 108536928, 108536929, UGT2A3, 108540961, 108540985, 108540987.
D-Glucuronolactone <=> D-Glucarate. D-Glucuronolactone + NAD+ + 2 H2O <=> D-Glucarate + NADH + H+ (R02957, EC 1.2.1.3). Catalysed by aldehyde dehydrogenase (NAD+): ALDH2 (108512199), ALDH1B1 (108516218), ALDH3A2 (108521942); aldehyde dehydrogenase family 9 member A1: ALDH9A1 (108538368); aldehyde dehydrogenase family 7 member A1: ALDH7A1 (108537700).
2,5-Dioxopentanoate <=> 2-Oxoglutarate. 2,5-Dioxopentanoate + NADP+ + H2O <=> 2-Oxoglutarate + NADPH + H+ (R00264, EC 1.2.1.3). Catalysed by aldehyde dehydrogenase (NAD+): ALDH2, ALDH1B1, ALDH3A2.
